Organism: Bordetella genomosp. 9. Proteins placed by automatic annotation (unreviewed entries).

Sub-pathway: GMP from XMP (L-Gln route)
Step 1 of 1: GMP synthase (glutamine-hydrolyzing) (EC 6.3.5.2). Genes: guaA (CAL13_09140, A0A1W6YZ09), guaA (CAL26_16720, A0A261R2S9)
  XMP + L-glutamine + ATP + H2O = GMP + L-glutamate + AMP + diphosphate + 2 H(+) [RHEA:11680]

Pathway: GMP biosynthesis (purine metabolism) in Bordetella genomosp. 9.
